# Cellular respiration > oxidative phosphorylation > cytochrome c oxidase complex

Organism: Dioscorea dumetorum
Source: MapMan bin assignment (PLAZA 5.0)

Cellular respiration > oxidative phosphorylation > cytochrome c oxidase complex > core components (14):
- DDU130G0006
- DDU524G0505
- DDU058G0025
- DDU764G0002
- DDU693G0286
- DDU506G0128
- DDU440G0196
- DDU127G0012
- DDU608G0023
- DDU763G0014
- DDU608G0031
- DDU845G0016
- DDU479G0265
- DDU556G0230

Cellular respiration > oxidative phosphorylation > cytochrome c oxidase complex > accessory assembly components (15):
- DDU038G0010
- DDU038G0012
- DDU049G0593
- DDU273G0290
- DDU344G0016
- DDU351G0005
- DDU501G0006
- DDU503G0018
- DDU550G0019
- DDU576G0002
- DDU613G0776
- DDU693G0822
- DDU775G0314
- DDU809G0017
- DDU879G0354

Identifier: 2.4.5
Parent bin: Cellular respiration > oxidative phosphorylation
Child terms with annotated genes: Cellular respiration > oxidative phosphorylation > cytochrome c oxidase complex > core components (14); Cellular respiration > oxidative phosphorylation > cytochrome c oxidase complex > accessory assembly components (15)
